3-deoxy-D-manno-octulosonate biosynthesis in Pseudooceanicola batsensis HTCC2597

Class: Carbohydrate biosynthesis. Proteins placed by automatic annotation (unreviewed entries).

Sub-pathway: 3-deoxy-D-manno-octulosonate from D-ribulose 5-phosphate
Step 2 of 3: 3-deoxy-8-phosphooctulonate synthase (EC 2.5.1.55). Genes: kdsA (OB2597_13268, A3TY82)
  D-arabinose 5-phosphate + phosphoenolpyruvate + H2O = 3-deoxy-alpha-D-manno-2-octulosonate-8-phosphate + phosphate [RHEA:14053]
